# Phenylalanine metabolism - Pseudodesulfovibrio methanolicus
KEGG pathway pmen00360
Organism: Pseudodesulfovibrio methanolicus (Prokaryotes > Bacteria > Thermodesulfobacteriota > Pseudodesulfovibrio)
Derived from the reference map by orthology, which does not show that the pathway is active here.
Only part of this genome's gene assignments is listed here.
Class: Metabolism > Amino acid metabolism

Reactions
- Phenylpyruvate <=> L-Phenylalanine. L-Phenylalanine + 2-Oxoglutarate <=> Phenylpyruvate + L-Glutamate (R00694, EC 2.6.1.9). Catalysed by histidinol-phosphate aminotransferase: hisC (V8V93_01035).
